L-lysine biosynthesis via DAP pathway in Rhizopogon vesiculosus

Class: Amino-acid biosynthesis. Proteins placed by automatic annotation (unreviewed entries).

Sub-pathway: (S)-tetrahydrodipicolinate from L-aspartate
Step 2 of 4: aspartate-semialdehyde dehydrogenase (EC 1.2.1.11). Genes: AZE42_04176 (A0A1J8R2I1)
  L-aspartate 4-semialdehyde + phosphate + NADP(+) = 4-phospho-L-aspartate + NADPH + H(+) [RHEA:24284]
